Organism: Aspergillus indologenus CBS 114.80. Proteins placed by automatic annotation (unreviewed entries).

Sub-pathway: XMP from IMP
Step 1 of 1: IMP dehydrogenase (EC 1.1.1.205). Genes: BP00DRAFT_425745 (A0A2V5IRN3)
  IMP + NAD(+) + H2O = XMP + NADH + H(+) [RHEA:11708]

Pathway: XMP biosynthesis via de novo pathway (purine metabolism) in Aspergillus indologenus CBS 114.80.
